# Valine, leucine and isoleucine degradation - Falco cherrug (Saker falcon)
KEGG pathway fch00280
Organism: Falco cherrug (Saker falcon) (Eukaryotes > Animals > Birds > Falconiformes)
The steps and any description are KEGG's general ones. This genome's genes are matched to them by orthology.
Class: Metabolism > Amino acid metabolism

Leucine degradation, leucine => acetoacetate + acetyl-CoA (module M00036, complete in this genome)
(1) L-Leucine <=> 4-Methyl-2-oxopentanoate. L-Leucine + 2-Oxoglutarate <=> 4-Methyl-2-oxopentanoate + L-Glutamate (R01090, EC 2.6.1.42). Catalysed by branched-chain amino acid aminotransferase: BCAT1 (102056136).
(2) 4-Methyl-2-oxopentanoate + Enzyme N6-(lipoyl)lysine => [Dihydrolipoyllysine-residue (2-methylpropanoyl)transferase] S-(3-methylbutanoyl)dihydrolipoyllysine. 4-Methyl-2-oxopentanoate + Thiamin diphosphate <=> 3-Methyl-1-hydroxybutyl-ThPP + CO2 (R07601, EC 1.2.4.4). Catalysed by 2-oxoisovalerate dehydrogenase E1 component subunit alpha: BCKDHA (102056420); 2-oxoisovalerate dehydrogenase E1 component subunit beta: BCKDHB (102056703). Then: 3-Methyl-1-hydroxybutyl-ThPP + Enzyme N6-(lipoyl)lysine <=> [Dihydrolipoyllysine-residue (2-methylpropanoyl)transferase] S-(3-methylbutanoyl)dihydrolipoyllysine + Thiamin diphosphate (R07602, EC 1.2.4.4). Catalysed by 2-oxoisovalerate dehydrogenase E1 component subunit alpha: BCKDHA; 2-oxoisovalerate dehydrogenase E1 component subunit beta: BCKDHB.
(3) [Dihydrolipoyllysine-residue (2-methylpropanoyl)transferase] S-(3-methylbutanoyl)dihydrolipoyllysine => 3-Methylbutanoyl-CoA + Enzyme N6-(dihydrolipoyl)lysine. 3-Methylbutanoyl-CoA + Enzyme N6-(dihydrolipoyl)lysine <=> CoA + [Dihydrolipoyllysine-residue (2-methylpropanoyl)transferase] S-(3-methylbutanoyl)dihydrolipoyllysine (R04097, EC 2.3.1.168). Catalysed by 2-oxoisovalerate dehydrogenase E2 component (dihydrolipoyl transacylase): DBT (102049740).
(4) Enzyme N6-(dihydrolipoyl)lysine => Enzyme N6-(lipoyl)lysine. Enzyme N6-(dihydrolipoyl)lysine + NAD+ <=> Enzyme N6-(lipoyl)lysine + NADH + H+ (R07618, EC 1.8.1.4). Catalysed by dihydrolipoyl dehydrogenase: DLD (102054124).
(5) From the product of step 3: 3-Methylbutanoyl-CoA => 3-Methylcrotonyl-CoA. 3-Methylbutanoyl-CoA + FAD <=> 3-Methylcrotonyl-CoA + FADH2 (R04095, EC 1.3.8.4, 1.3.8.7). Catalysed by acyl-CoA dehydrogenase: 102057517; isovaleryl-CoA dehydrogenase: IVD (102047965).
(6) 3-Methylcrotonyl-CoA => 3-Methylglutaconyl-CoA. ATP + 3-Methylcrotonyl-CoA + HCO3- <=> ADP + Orthophosphate + 3-Methylglutaconyl-CoA (R04138, EC 6.4.1.4). Catalysed by 3-methylcrotonyl-CoA carboxylase alpha subunit: MCCC1 (102047906); 3-methylcrotonyl-CoA carboxylase beta subunit: MCCC2 (102047668), 102053230.
(7) 3-Methylglutaconyl-CoA <=> (S)-3-Hydroxy-3-methylglutaryl-CoA. (S)-3-Hydroxy-3-methylglutaryl-CoA <=> 3-Methylglutaconyl-CoA + H2O (R02085, EC 4.2.1.18). Catalysed by methylglutaconyl-CoA hydratase: AUH (102057903).
(8) (S)-3-Hydroxy-3-methylglutaryl-CoA => Acetoacetate. (S)-3-Hydroxy-3-methylglutaryl-CoA <=> Acetyl-CoA + Acetoacetate (R01360, EC 4.1.3.4). Catalysed by hydroxymethylglutaryl-CoA lyase: HMGCL (102046291), HMGCLL1 (102051491).

Propanoyl-CoA metabolism, propanoyl-CoA => succinyl-CoA (module M00741, complete in this genome)
(1) Propanoyl-CoA => (S)-Methylmalonyl-CoA. ATP + Propanoyl-CoA + HCO3- <=> ADP + Orthophosphate + (S)-Methylmalonyl-CoA (R01859, EC 6.4.1.3). Catalysed by propionyl-CoA carboxylase alpha subunit: PCCA (102051090); propionyl-CoA carboxylase beta subunit: PCCB (102049424).
(2) (S)-Methylmalonyl-CoA <=> (R)-Methylmalonyl-CoA. (R)-Methylmalonyl-CoA <=> (S)-Methylmalonyl-CoA (R02765, EC 5.1.99.1). Catalysed by methylmalonyl-CoA/ethylmalonyl-CoA epimerase: MCEE (102058929).
(3) (R)-Methylmalonyl-CoA <=> Succinyl-CoA (R00833, EC 5.4.99.2). Catalysed by methylmalonyl-CoA mutase: MMUT (102052441).

Further reactions
* 3-Methyl-2-oxobutanoic acid + Thiamin diphosphate => 2-Methyl-1-hydroxypropyl-ThPP. 3-Methyl-2-oxobutanoic acid + Thiamin diphosphate <=> 2-Methyl-1-hydroxypropyl-ThPP + CO2 (R07599, EC 1.2.4.4). Catalysed by 2-oxoisovalerate dehydrogenase E1 component subunit alpha: BCKDHA; 2-oxoisovalerate dehydrogenase E1 component subunit beta: BCKDHB.
* 2-Methyl-1-hydroxypropyl-ThPP + Enzyme N6-(lipoyl)lysine <=> [Dihydrolipoyllysine-residue (2-methylpropanoyl)transferase] S-(2-methylpropanoyl)dihydrolipoyllysine + Thiamin diphosphate (R07600, EC 1.2.4.4). Catalysed by 2-oxoisovalerate dehydrogenase E1 component subunit alpha: BCKDHA; 2-oxoisovalerate dehydrogenase E1 component subunit beta: BCKDHB.
* (S)-3-Methyl-2-oxopentanoic acid + Thiamin diphosphate => 2-Methyl-1-hydroxybutyl-ThPP. (S)-3-Methyl-2-oxopentanoic acid + Thiamin diphosphate <=> 2-Methyl-1-hydroxybutyl-ThPP + CO2 (R07603, EC 1.2.4.4). Catalysed by 2-oxoisovalerate dehydrogenase E1 component subunit alpha: BCKDHA; 2-oxoisovalerate dehydrogenase E1 component subunit beta: BCKDHB.
* Enzyme N6-(lipoyl)lysine + 2-Methyl-1-hydroxybutyl-ThPP => [Dihydrolipoyllysine-residue (2-methylpropanoyl)transferase] S-(2-methylbutanoyl)dihydrolipoyllysine + Thiamin diphosphate. 2-Methyl-1-hydroxybutyl-ThPP + Enzyme N6-(lipoyl)lysine <=> [Dihydrolipoyllysine-residue (2-methylpropanoyl)transferase] S-(2-methylbutanoyl)dihydrolipoyllysine + Thiamin diphosphate (R07604, EC 1.2.4.4). Catalysed by 2-oxoisovalerate dehydrogenase E1 component subunit alpha: BCKDHA; 2-oxoisovalerate dehydrogenase E1 component subunit beta: BCKDHB.
* [Dihydrolipoyllysine-residue (2-methylpropanoyl)transferase] S-(2-methylbutanoyl)dihydrolipoyllysine => (S)-2-Methylbutanoyl-CoA + Enzyme N6-(dihydrolipoyl)lysine. (S)-2-Methylbutanoyl-CoA + Enzyme N6-(dihydrolipoyl)lysine <=> CoA + [Dihydrolipoyllysine-residue (2-methylpropanoyl)transferase] S-(2-methylbutanoyl)dihydrolipoyllysine (R03174, EC 2.3.1.168). Catalysed by 2-oxoisovalerate dehydrogenase E2 component (dihydrolipoyl transacylase): DBT.
* (S)-2-Methylbutanoyl-CoA => 2-Methylbut-2-enoyl-CoA. (S)-2-Methylbutanoyl-CoA + Acceptor <=> 2-Methylbut-2-enoyl-CoA + Reduced acceptor (R03172, EC 1.3.8.1, 1.3.8.5, 1.3.8.7). Catalysed by butyryl-CoA dehydrogenase: ACADS (102052397); acyl-CoA dehydrogenase: 102057517; short-chain 2-methylacyl-CoA dehydrogenase: ACADSB (102057808).
* 2-Methylbut-2-enoyl-CoA => (2S,3S)-3-Hydroxy-2-methylbutanoyl-CoA. (2S,3S)-3-Hydroxy-2-methylbutanoyl-CoA <=> 2-Methylbut-2-enoyl-CoA + H2O (R04204, EC 4.2.1.17). Catalysed by enoyl-CoA hydratase: ECHS1 (102054014); enoyl-CoA hydratase / 3-hydroxyacyl-CoA dehydrogenase / 3,2-trans-enoyl-CoA isomerase: EHHADH (102057870); enoyl-CoA hydratase / long-chain 3-hydroxyacyl-CoA dehydrogenase: HADHA (102045684).
* (2S,3S)-3-Hydroxy-2-methylbutanoyl-CoA <=> 2-Methylacetoacetyl-CoA. (2S,3S)-3-Hydroxy-2-methylbutanoyl-CoA + NAD+ <=> 2-Methylacetoacetyl-CoA + NADH + H+ (R04203, EC 1.1.1.178, 1.1.1.35). Catalysed by 3-hydroxyacyl-CoA dehydrogenase: HADH (102050479); enoyl-CoA hydratase / 3-hydroxyacyl-CoA dehydrogenase / 3,2-trans-enoyl-CoA isomerase: EHHADH; 3-hydroxyacyl-CoA dehydrogenase / 3-hydroxy-2-methylbutyryl-CoA dehydrogenase: HSD17B10 (102045831).
* 2-Methylacetoacetyl-CoA => Propanoyl-CoA + Acetyl-CoA. Propanoyl-CoA + Acetyl-CoA <=> CoA + 2-Methylacetoacetyl-CoA (R00927, EC 2.3.1.16). Catalysed by acetyl-CoA acyltransferase 2: ACAA2 (102058082); acetyl-CoA acyltransferase: HADHB (102059513); acetyl-CoA acyltransferase 1: ACAA1 (102050522).
* Acetyl-CoA <=> Acetoacetyl-CoA. 2 Acetyl-CoA <=> CoA + Acetoacetyl-CoA (R00238, EC 2.3.1.16, 2.3.1.9). Catalysed by acetyl-CoA C-acetyltransferase: ACAT1 (102059177), ACAT2 (102055447); acetyl-CoA acyltransferase 2: ACAA2; acetyl-CoA acyltransferase: HADHB; acetyl-CoA acyltransferase 1: ACAA1.
* Acetyl-CoA + Acetoacetyl-CoA => (S)-3-Hydroxy-3-methylglutaryl-CoA. (S)-3-Hydroxy-3-methylglutaryl-CoA + CoA <=> Acetyl-CoA + H2O + Acetoacetyl-CoA (R01978, EC 2.3.3.10). Catalysed by hydroxymethylglutaryl-CoA synthase: HMGCS1 (102050728), HMGCS2 (102054549).
* [Dihydrolipoyllysine-residue (2-methylpropanoyl)transferase] S-(2-methylpropanoyl)dihydrolipoyllysine => 2-Methylpropanoyl-CoA + Enzyme N6-(dihydrolipoyl)lysine. 2-Methylpropanoyl-CoA + Enzyme N6-(dihydrolipoyl)lysine <=> CoA + [Dihydrolipoyllysine-residue (2-methylpropanoyl)transferase] S-(2-methylpropanoyl)dihydrolipoyllysine (R02662, EC 2.3.1.168). Catalysed by 2-oxoisovalerate dehydrogenase E2 component (dihydrolipoyl transacylase): DBT.
* 2-Methylpropanoyl-CoA => 2-Methylprop-2-enoyl-CoA. 2-Methylpropanoyl-CoA + Acceptor <=> 2-Methylprop-2-enoyl-CoA + Reduced acceptor (R02661, EC 1.3.8.1, 1.3.8.5, 1.3.8.7, 1.3.99.-). Catalysed by butyryl-CoA dehydrogenase: ACADS; acyl-CoA dehydrogenase: 102057517; short-chain 2-methylacyl-CoA dehydrogenase: ACADSB; isobutyryl-CoA dehydrogenase: ACAD8 (102056838).
* 2-Methylprop-2-enoyl-CoA => (S)-3-Hydroxyisobutyryl-CoA. 2-Methylprop-2-enoyl-CoA + H2O <=> (S)-3-Hydroxyisobutyryl-CoA (R04224, EC 4.2.1.17). Catalysed by enoyl-CoA hydratase: ECHS1; enoyl-CoA hydratase / 3-hydroxyacyl-CoA dehydrogenase / 3,2-trans-enoyl-CoA isomerase: EHHADH; enoyl-CoA hydratase / long-chain 3-hydroxyacyl-CoA dehydrogenase: HADHA.
* (S)-3-Hydroxyisobutyryl-CoA => (S)-3-Hydroxyisobutyrate. (S)-3-Hydroxyisobutyryl-CoA + H2O <=> CoA + (S)-3-Hydroxyisobutyrate (R05064, EC 3.1.2.4). Catalysed by 3-hydroxyisobutyryl-CoA hydrolase: HIBCH (102059864).
* (S)-3-Hydroxyisobutyrate <=> (S)-Methylmalonate semialdehyde. (S)-3-Hydroxyisobutyrate + NAD+ <=> (S)-Methylmalonate semialdehyde + NADH + H+ (R05066, EC 1.1.1.31). Catalysed by 3-hydroxyisobutyrate dehydrogenase: HIBADH (102054702).
* (S)-Methylmalonate semialdehyde => Methylmalonate. (S)-Methylmalonate semialdehyde + NAD+ + H2O <=> Methylmalonate + NADH + H+ (R03869, EC 1.2.1.3). Catalysed by aldehyde dehydrogenase (NAD+): ALDH2 (102047224), 102054398; aldehyde dehydrogenase family 9 member A1: ALDH9A1 (102058365); aldehyde dehydrogenase family 7 member A1: ALDH7A1 (102052577).
* Methylmalonate => (R)-Methylmalonyl-CoA. Methylmalonate + CoA + ATP <=> (R)-Methylmalonyl-CoA + AMP + Diphosphate (R03383, EC 6.2.1.-). Catalysed by malonyl-CoA/methylmalonyl-CoA synthetase: ACSF3 (102048057).
* (S)-Methylmalonate semialdehyde => Methylmalonate. Methylmalonate + Hydrogen peroxide <=> (S)-Methylmalonate semialdehyde + Oxygen + H2O (R03871, EC 1.2.3.1). Catalysed by aldehyde oxidase: AOX1 (102057814).
* 3-Methylcrotonyl-CoA <=> 3-Hydroxyisovaleryl-CoA. 3-Hydroxyisovaleryl-CoA <=> 3-Methylcrotonyl-CoA + H2O (R04137, EC 4.2.1.17). Catalysed by enoyl-CoA hydratase: ECHS1; enoyl-CoA hydratase / 3-hydroxyacyl-CoA dehydrogenase / 3,2-trans-enoyl-CoA isomerase: EHHADH; enoyl-CoA hydratase / long-chain 3-hydroxyacyl-CoA dehydrogenase: HADHA.
* Acetoacetate <=> Acetoacetyl-CoA. Succinyl-CoA + Acetoacetate <=> Succinate + Acetoacetyl-CoA (R00410, EC 2.8.3.5). Catalysed by 3-oxoacid CoA-transferase: OXCT1 (102054890).
* Acetoacetate => Acetoacetyl-CoA. ATP + Acetoacetate + CoA <=> AMP + Diphosphate + Acetoacetyl-CoA (R01357, EC 6.2.1.16). Catalysed by acetoacetyl-CoA synthetase: AACS (102055045).
* L-Valine <=> 3-Methyl-2-oxobutanoic acid. L-Valine + 2-Oxoglutarate <=> 3-Methyl-2-oxobutanoic acid + L-Glutamate (R01214, EC 2.6.1.42). Catalysed by branched-chain amino acid aminotransferase: BCAT1.
* (R)-3-Amino-2-methylpropanoate <=> 2-Methyl-3-oxopropanoate. (R)-3-Amino-2-methylpropanoate + Pyruvate <=> 2-Methyl-3-oxopropanoate + L-Alanine (R02050, EC 2.6.1.40). Catalysed by alanine-glyoxylate transaminase / (R)-3-amino-2-methylpropionate-pyruvate transaminase: AGXT2 (102052632).
* 2-Methyl-3-oxopropanoate => Propanoyl-CoA. 2-Methyl-3-oxopropanoate + CoA + NAD+ <=> Propanoyl-CoA + CO2 + NADH + H+ (R00922, EC 1.2.1.27). Catalysed by malonate-semialdehyde dehydrogenase (acetylating) / methylmalonate-semialdehyde dehydrogenase: ALDH6A1 (102047071).
* L-Isoleucine => (S)-3-Methyl-2-oxopentanoic acid. L-Isoleucine + H2O + Oxygen <=> (S)-3-Methyl-2-oxopentanoic acid + Ammonia + Hydrogen peroxide (R02197, EC 1.4.3.2). Catalysed by L-amino-acid oxidase: IL4I1 (102046121).
* L-Isoleucine <=> (S)-3-Methyl-2-oxopentanoic acid. L-Isoleucine + 2-Oxoglutarate <=> (S)-3-Methyl-2-oxopentanoic acid + L-Glutamate (R02199, EC 2.6.1.42). Catalysed by branched-chain amino acid aminotransferase: BCAT1.
* L-3-Aminoisobutanoate <=> (S)-Methylmalonate semialdehyde. L-3-Aminoisobutanoate + 2-Oxoglutarate <=> (S)-Methylmalonate semialdehyde + L-Glutamate (R04188, EC 2.6.1.22). Catalysed by 4-aminobutyrate aminotransferase / (S)-3-amino-2-methylpropionate transaminase: ABAT (102049194).

Modules complete in this genome
* Leucine degradation, leucine => acetoacetate + acetyl-CoA (M00036)
* Propanoyl-CoA metabolism, propanoyl-CoA => succinyl-CoA (M00741)
